# Biotin metabolism - Janthinobacterium sp. HH102
KEGG pathway jah00780
Organism: Janthinobacterium sp. HH102 (Prokaryotes > Bacteria > Betaproteobacteria > Janthinobacterium)
Derived from the reference map by orthology, which does not show that the pathway is active here.
Class: Metabolism > Metabolism of cofactors and vitamins

## Biotin biosynthesis, pimeloyl-ACP/CoA => biotin (module M00123, complete in this genome)
1) Pimeloyl-[acyl-carrier protein] => 8-Amino-7-oxononanoate. Pimeloyl-[acyl-carrier protein] + L-Alanine <=> 8-Amino-7-oxononanoate + Acyl-carrier protein + CO2 (R10124, EC 2.3.1.47). Catalysed by 8-amino-7-oxononanoate synthase: bioF_1 (JAB4_001900), bioF_2 (JAB4_035540).
2) New starting compound: Pimeloyl-CoA => 8-Amino-7-oxononanoate. Pimeloyl-CoA + L-Alanine <=> 8-Amino-7-oxononanoate + CoA + CO2 (R03210, EC 2.3.1.47). Catalysed by 8-amino-7-oxononanoate synthase: bioF_1, bioF_2.
3) 8-Amino-7-oxononanoate => 7,8-Diaminononanoate. S-Adenosyl-L-methionine + 8-Amino-7-oxononanoate <=> S-Adenosyl-4-methylthio-2-oxobutanoate + 7,8-Diaminononanoate (R03231, EC 2.6.1.62). Catalysed by adenosylmethionine---8-amino-7-oxononanoate aminotransferase: bioA (JAB4_001890).
4) 7,8-Diaminononanoate => Dethiobiotin. ATP + 7,8-Diaminononanoate + CO2 <=> ADP + Orthophosphate + Dethiobiotin (R03182, EC 6.3.3.3). Catalysed by dethiobiotin synthetase: bioD1 (JAB4_001910).
5) Dethiobiotin => Biotin. Dethiobiotin + Sulfur donor + 2 S-Adenosyl-L-methionine + 2 e- + 2 H+ <=> Biotin + 2 L-Methionine + 2 5'-Deoxyadenosine (R01078, EC 2.8.1.6). Catalysed by biotin synthase: bioB (JAB4_001920).

## Pimeloyl-ACP biosynthesis, BioC-BioH pathway, malonyl-ACP => pimeloyl-ACP (module M00572, partly present)
1) Malonyl-[acyl-carrier protein] => Malonyl-[acp] methyl ester. S-Adenosyl-L-methionine + Malonyl-[acyl-carrier protein] <=> S-Adenosyl-L-homocysteine + Malonyl-[acp] methyl ester (R09543, EC 2.1.1.197). Catalysed by malonyl-CoA O-methyltransferase: tam_1 (JAB4_011310).
2) Malonyl-[acp] methyl ester => 3-Ketoglutaryl-[acp] methyl ester. Malonyl-[acp] methyl ester + Malonyl-[acyl-carrier protein] <=> 3-Ketoglutaryl-[acp] methyl ester + CO2 + Acyl-carrier protein (R10115, EC 2.3.1.179). Catalysed by 3-oxoacyl-[acyl-carrier-protein] synthase II: fabF (JAB4_040550).
3) 3-Ketoglutaryl-[acp] methyl ester => 3-Hydroxyglutaryl-[acp] methyl ester. 3-Ketoglutaryl-[acp] methyl ester + NADPH + H+ <=> 3-Hydroxyglutaryl-[acp] methyl ester + NADP+ (R10116, EC 1.1.1.100). Catalysed by 3-oxoacyl-[acyl-carrier protein] reductase: bdcA (JAB4_034330), fabG_4 (JAB4_040570).
4) 3-Hydroxyglutaryl-[acp] methyl ester => Enoylglutaryl-[acp] methyl ester. 3-Hydroxyglutaryl-[acp] methyl ester <=> Enoylglutaryl-[acp] methyl ester + H2O (R10117, EC 4.2.1.59). Catalysed by 3-hydroxyacyl-[acyl-carrier-protein] dehydratase: fabZ (JAB4_028020).
5) Enoylglutaryl-[acp] methyl ester => Glutaryl-[acp] methyl ester. Enoylglutaryl-[acp] methyl ester + NADPH + H+ <=> Glutaryl-[acp] methyl ester + NADP+ (R10118, EC 1.3.1.10). Catalysed by enoyl-[acyl-carrier protein] reductase I: fabI_1 (JAB4_040730), fabI_2 (JAB4_052450).
6) Glutaryl-[acp] methyl ester => 3-Ketopimeloyl-[acp] methyl ester. Glutaryl-[acp] methyl ester + Malonyl-[acyl-carrier protein] <=> 3-Ketopimeloyl-[acp] methyl ester + CO2 + Acyl-carrier protein (R10119, EC 2.3.1.179). Catalysed by 3-oxoacyl-[acyl-carrier-protein] synthase II: fabF.
7) 3-Ketopimeloyl-[acp] methyl ester => 3-Hydroxypimeloyl-[acp] methyl ester. 3-Ketopimeloyl-[acp] methyl ester + NADPH + H+ <=> 3-Hydroxypimeloyl-[acp] methyl ester + NADP+ (R10120, EC 1.1.1.100). Catalysed by 3-oxoacyl-[acyl-carrier protein] reductase: bdcA, fabG_4.
8) 3-Hydroxypimeloyl-[acp] methyl ester => Enoylpimeloyl-[acp] methyl ester. 3-Hydroxypimeloyl-[acp] methyl ester <=> Enoylpimeloyl-[acp] methyl ester + H2O (R10121, EC 4.2.1.59). Catalysed by 3-hydroxyacyl-[acyl-carrier-protein] dehydratase: fabZ.
9) Enoylpimeloyl-[acp] methyl ester => Pimeloyl-[acyl-carrier protein] methyl ester. Enoylpimeloyl-[acp] methyl ester + NADPH + H+ <=> Pimeloyl-[acyl-carrier protein] methyl ester + NADP+ (R10122, EC 1.3.1.10). Catalysed by enoyl-[acyl-carrier protein] reductase I: fabI_1, fabI_2.
10) Pimeloyl-[acyl-carrier protein] methyl ester => Pimeloyl-[acyl-carrier protein]. Reaction R09725. No gene is listed for this step.

## Further reactions
- 8-Amino-7-(carboxyamino)nonanoate => Dethiobiotin. 8-Amino-7-(carboxyamino)nonanoate + ATP <=> Dethiobiotin + ADP + Orthophosphate (R12934, EC 6.3.3.3). Catalysed by dethiobiotin synthetase: bioD1.
- Biotin => Biotinyl-5'-AMP. ATP + Biotin <=> Diphosphate + Biotinyl-5'-AMP (R01074, EC 6.3.4.15). Catalysed by BirA family transcriptional regulator, biotin operon repressor / biotin---[acetyl-CoA-carboxylase] ligase: birA (JAB4_010070).
- Biotinyl-5'-AMP => Holo-[carboxylase]. Biotinyl-5'-AMP + Apo-[carboxylase] <=> AMP + Holo-[carboxylase] (R05145, EC 6.3.4.15). Catalysed by BirA family transcriptional regulator, biotin operon repressor / biotin---[acetyl-CoA-carboxylase] ligase: birA.

## Modules complete in this genome
- Biotin biosynthesis, pimeloyl-ACP/CoA => biotin (M00123)
